Biotin metabolism - Amygdalobacter indicium
KEGG pathway aim00780
Organism: Amygdalobacter indicium (Prokaryotes > Bacteria > Clostridia > Amygdalobacter)
Projected from a reference pathway through KEGG orthologs, so not all of it need apply to this organism.
Only part of this genome's gene assignments is listed here.
Class: Metabolism > Metabolism of cofactors and vitamins

## Reactions
  3-Ketoglutaryl-[acp] methyl ester => 3-Hydroxyglutaryl-[acp] methyl ester. 3-Ketoglutaryl-[acp] methyl ester + NADPH + H+ <=> 3-Hydroxyglutaryl-[acp] methyl ester + NADP+ (R10116, EC 1.1.1.100). Catalysed by 3-oxoacyl-[acyl-carrier protein] reductase: PYS61_05200.
  3-Ketopimeloyl-[acp] methyl ester => 3-Hydroxypimeloyl-[acp] methyl ester. 3-Ketopimeloyl-[acp] methyl ester + NADPH + H+ <=> 3-Hydroxypimeloyl-[acp] methyl ester + NADP+ (R10120, EC 1.1.1.100). Catalysed by 3-oxoacyl-[acyl-carrier protein] reductase: PYS61_05200.
  Biotin => Biotinyl-5'-AMP. ATP + Biotin <=> Diphosphate + Biotinyl-5'-AMP (R01074, EC 6.3.4.15). Catalysed by BirA family transcriptional regulator, biotin operon repressor / biotin---[acetyl-CoA-carboxylase] ligase: PYS61_02725.
  Biotinyl-5'-AMP => Holo-[carboxylase]. Biotinyl-5'-AMP + Apo-[carboxylase] <=> AMP + Holo-[carboxylase] (R05145, EC 6.3.4.15). Catalysed by BirA family transcriptional regulator, biotin operon repressor / biotin---[acetyl-CoA-carboxylase] ligase: PYS61_02725.
